Syt16
Organism: Rattus norvegicus (translated from human by orthology)
Evidence: text mining, prediction, high-throughput screens or automatic expansion of pathway diagrams; not curated as such by hand
Identifier: A0A0G2K644

Text-mined or predicted regulation:
1. Transcription factors without a cited paper, each regulates transcription of Syt16: A0A8I5ZMQ8, A6IHU9, E2f4, Esr1, Foxa1, Gata3, Runx1, Tfap2c, Tp53 [PAZAR, DoRothEA confidence D]; Bmal1, Clock, Mafb, Ncoa3, Pdx1 [ReMap, DoRothEA confidence D]